Organism: Solanum tuberosum
Source: MapMan bin assignment (Mercator4 v7, UniTato)

Genes assigned to this bin (10):
Soltu.DM.01G023330, Soltu.DM.01G037950, Soltu.DM.01G037960, Soltu.DM.01G038050, Soltu.DM.02G000470, Soltu.DM.02G006570, Soltu.DM.02G025050, Soltu.DM.04G035490, Soltu.DM.09G022570, Soltu.DM.12G005340

MapMan bin: Solute transport > carrier-mediated transport > MFS-type transporter superfamily > SP-type sugar transporter activities > monosaccharide transporter *(ERD6/ERDL1)
Identifier: 24.2.2.1.5
Parent bin: Solute transport > carrier-mediated transport > MFS-type transporter superfamily > SP-type sugar transporter activities
